Lipopolysaccharide biosynthesis in Brachyspira suanatina

Class: Bacterial outer membrane biogenesis. Proteins placed by automatic annotation (unreviewed entries).

Member: 3-deoxy-8-phosphooctulonate synthase (EC 2.5.1.55). Genes: kdsA (BRSU_0808, A0A0G4K543)
  D-arabinose 5-phosphate + phosphoenolpyruvate + H2O = 3-deoxy-alpha-D-manno-2-octulosonate-8-phosphate + phosphate [RHEA:14053]
